One subsystem of KBase model GCF_000025865.1, a genome-scale metabolic model of Methanohalophilus mahii DSM 5219: 3 reactions and 3 genes.
The model file names no subsystems; reactions are grouped by the subsystem or pathway that their identifiers have in BiGG, VMH, KEGG or MetaCyc, so a group may be only a fragment of its pathway.

1. L-lysine carboxy-lyase (cadaverine-forming), EC 4.1.1.18
   L-Lysine + H+ -> CO2 + Cadaverine  (cytosol)
   Genes: MMAH_RS09435

2. 6-Amino-2-oxohexanoate cyclation
   2-Oxo-6-aminocaproate -> H2O + H+ + delta1-Piperideine-2-carboxylate  (cytosol)

3. L-Lysine 2,3-aminomutase, EC 5.4.3.2
   L-Lysine <-> L-beta-Lysine  (cytosol)
   Genes: MMAH_RS02400 and kamA [MMAH_RS07150]

Genes: MMAH_RS09435, MMAH_RS02400, kamA

Subsystem: Lysine degradation